A KEGG organism pathway
Organism: Hafnia alvei (Prokaryotes > Bacteria > Enterobacteria > Hafnia)
The steps and any description are KEGG's general ones. This genome's genes are matched to them by orthology.
Only part of this genome's gene assignments is listed here.

## Reactions
* Lactosylceramide => Glucosylceramide. Lactosylceramide + H2O <=> Glucosylceramide + D-Galactose (R03355, EC 3.2.1.23). Catalysed by beta-galactosidase: lacZ (AT03_07155).
* Gangliotriaosylceramide-II3 sulfate => Lactosylceramide sulfate. Gangliotriaosylceramide-II3 sulfate + H2O <=> Lactosylceramide sulfate + N-Acetyl-D-galactosamine (R12963, EC 3.2.1.52). Catalysed by hexosaminidase: AT03_06705.
* Globoside => alpha-D-Galactosyl-(1->4)-beta-D-galactosyl-(1->4)-beta-D-glucosyl-(1<->1)-ceramide. alpha-D-Galactosyl-(1->4)-beta-D-galactosyl-(1->4)-beta-D-glucosyl-(1<->1)-ceramide + N-Acetyl-D-galactosamine <=> Globoside + H2O (R04184, EC 3.2.1.52). Catalysed by hexosaminidase: AT03_06705.
* N-Acetyl-D-galactosaminyl-(N-acetylneuraminyl)-D-galactosyl-D-glucosylceramide => GM3. N-Acetyl-D-galactosaminyl-(N-acetylneuraminyl)-D-galactosyl-D-glucosylceramide + H2O <=> GM3 + N-Acetyl-D-galactosamine (R04586, EC 3.2.1.52). Catalysed by hexosaminidase: AT03_06705.
* GA2 => Lactosylceramide. GA2 + H2O <=> Lactosylceramide + N-Acetyl-D-galactosamine (R03492, EC 3.2.1.52). Catalysed by hexosaminidase: AT03_06705.

The pathway described above: Sphingolipid metabolism - Hafnia alvei
KEGG pathway hav00600
Class: Metabolism > Lipid metabolism
